Polypeptide chain elongation in Ancylomarina subtilis

Class: Protein biosynthesis. Proteins placed by automatic annotation (unreviewed entries).

Other members. Genes: efp (EV201_1975, A0A4Q7VMI5)
